Organism: Glaciimonas immobilis. Proteins placed by automatic annotation (unreviewed entries).

Sub-pathway: alpha-ribazole from 5,6-dimethylbenzimidazole
Step 1 of 2: nicotinate-nucleotide--dimethylbenzimidazole phosphoribosyltransferase (EC 2.4.2.21). Genes: cobT (HNR39_003172, A0A840RUM3)
  5,6-dimethylbenzimidazole + nicotinate beta-D-ribonucleotide = alpha-ribazole 5'-phosphate + nicotinate + H(+) [RHEA:11196]

Pathway: alpha-ribazole biosynthesis (nucleoside biosynthesis) in Glaciimonas immobilis.
